A KEGG organism pathway
Organism: Panthera tigris altaica (Amur tiger) (Eukaryotes > Animals > Mammals > Carnivora)
The steps and any description are KEGG's general ones. This genome's genes are matched to them by orthology.

[Interactions and regulation (reference wiring, genes placed by orthology)]
- LAMC3 group (LAMC3, LAMB4, LAMA2, LAMA1, LAMA3, LAMA4, LAMB1, LAMB2, LAMB3, LAMC1, LAMC2) activates the complex of ITGB1 + ITGA3.
- VCAM1 activates the complex of ITGA9 + ITGB1.
- FN1 activates the complex of ITGB1 + ITGA5.
- FN1 activates the complex of ITGAV + ITGB1.
- COL1A1 group (COL1A1, COL1A2, COL2A1, COL4A6, COL4A5, COL4A4, COL4A3, COL4A2, COL4A1, COL6A3, COL6A5, COL6A6, COL6A1, COL6A2, COL9A3, COL9A2, COL9A1, 102950795 [COL6A]) activates the complex of ITGB1 + ITGA1.
- LAMC3 group activates the complex of ITGB1 + ITGA1.
- COL1A1 group activates the complex of ITGA2 + ITGB1.
- LAMC3 group activates the complex of ITGA2 + ITGB1.
- CHAD activates the complex of ITGA2 + ITGB1.
- RELN activates the complex of ITGB1 + ITGA3.
- THBS4 group (THBS4, THBS2, THBS3, COMP, THBS1) activates the complex of ITGB1 + ITGA3.
- LAMC3 group activates the complex of ITGB1 + ITGA6.
- SPP1 activates the complex of ITGA9 + ITGB1.
- TNN group (TNN, TNC, TNR, 102971740 [TN]) activates the complex of ITGA9 + ITGB1.
- VCAM1 activates the complex of ITGB1 + ITGA4.
- MADCAM1 activates the complex of ITGB1 + ITGA4.
- CDH1/102971532 [CDH1] activates the complex of ITGAE + ITGB7.
- ICAM1/ICAM2/ICAM3 activates the complex of ITGAL + ITGB2.
- C3/102951325 [C3]/102968326 [C3] activates the complex of ITGAM + ITGB2.
- ICAM1 activates the complex of ITGAM + ITGB2.
- FGA/FGB/FGG activates the complex of ITGAM + ITGB2.
- FN1 activates the complex of ITGA8 + ITGB1.
- VTN activates the complex of ITGA8 + ITGB1.
- TNN group activates the complex of ITGA8 + ITGB1.
- FBN1 activates the complex of ITGB1 + ITGA5.
- DSPP activates the complex of ITGB1 + ITGA5.
- SPP1 activates the complex of ITGB1 + ITGA5.
- THBS4 group activates the complex of ITGB1 + ITGA5.
- SPP1 activates the complex of ITGAV + ITGB1.
- VTN activates the complex of ITGAV + ITGB1.
- VTN activates the complex of ITGAV + ITGB3.
- FN1 activates the complex of ITGAV + ITGB3.
- VWF activates the complex of ITGAV + ITGB3.
- SPP1 activates the complex of ITGAV + ITGB3.
- COL1A1 group activates the complex of ITGA10 + ITGB1.
- COL1A1 group activates the complex of ITGA11 + ITGB1.
- LAMC3 group activates the complex of ITGB1 + ITGA7.
- LAMC3 group activates the complex of ITGA6 + ITGB4.
- FN1 activates the complex of ITGA4 + ITGB7.
- FN1 activates the complex of ITGB1 + ITGA4.
- SPP1 activates the complex of ITGB1 + ITGA4.
- THBS4 group activates the complex of ITGB1 + ITGA4.
- MADCAM1 activates the complex of ITGA4 + ITGB7.
- VCAM1 activates the complex of ITGA4 + ITGB7.
- C3/102951325 [C3]/102968326 [C3] activates ITGB2.
- ICAM1 activates ITGB2.
- FGA/FGB/FGG activates ITGB2.
- ICAM3 activates the complex of ITGAD/102950314 [ITGAD] + ITGB2.
- VCAM1 activates the complex of ITGAD/102950314 [ITGAD] + ITGB2.
- FGA/FGB/FGG activates the complex of ITGAD/102950314 [ITGAD] + ITGB2.
- The complex of NPNT + FREM2/FREM1 + FRAS1 activates the complex of ITGA8 + ITGB1.
- FN1 activates the complex of ITGA2B + ITGB3.
- VWF activates the complex of ITGA2B + ITGB3.
- THBS4 group activates the complex of ITGA2B + ITGB3.
- FGA/FGB/FGG activates the complex of ITGA2B + ITGB3.
- THBS4 group activates the complex of ITGAV + ITGB3.
- VTN activates the complex of ITGAV + ITGB5.
- IBSP activates the complex of ITGAV + ITGB5.
- SPP1 activates the complex of ITGAV + ITGB5.
- DMP1 activates the complex of ITGAV + ITGB3.
- FGA/FGB/FGG activates the complex of ITGAV + ITGB3.
- TGFB1 activates the complex of ITGAV + ITGB5.
- SPP1 activates the complex of ITGA4 + ITGB7.
- FN1 activates the complex of ITGAD/102950314 [ITGAD] + ITGB2.
- VTN activates the complex of ITGA2B + ITGB3.
- FN1 activates the complex of ITGB6 + ITGAV.
- TNN group activates the complex of ITGB6 + ITGAV.
- FN1 activates the complex of ITGB8 + ITGAV.
- DSPP activates the complex of ITGB6 + ITGAV.
- TGFB1 activates the complex of ITGB6 + ITGAV.
- TGFB1 activates the complex of ITGB8 + ITGAV.
- CHAD group (LAMC3, CHAD, COL1A1, COL1A2, COL2A1, COL4A6, COL4A5, COL4A4, COL4A3, COL4A2, COL4A1, COL6A3, COL6A5, COL6A6, COL6A1, COL6A2, COL9A3, COL9A2, COL9A1, THBS4, THBS2, THBS3, COMP, FREM2, FREM1, DMP1, DSPP, FBN1, FGA, FGB, FGG, LAMB4, FN1, NPNT, LAMA2, LAMA1, TNN, TNC, TNR, IBSP, ICAM1, ICAM2, ICAM3, LAMA3, LAMA4, LAMB1, LAMB2, LAMB3, LAMC1, LAMC2, RELN, SPP1, TGFB1, THBS1, C3, VCAM1, VTN, VWF, FRAS1, MADCAM1, CDH1, 102950795 [COL6A], 102971740 [TN], 102951325 [C3], 102968326 [C3], 102971532 [CDH1]) activates the complex of ITGB1 group (ITGB1, ITGB2, ITGB3, ITGB4, ITGB5, ITGB6, ITGB7, ITGB8) + ITGA11 group (ITGA11, ITGA6, ITGA1, ITGA2, ITGA2B, ITGA3, ITGA4, ITGA5, ITGA7, ITGA9, ITGAD, ITGAE, ITGAL, ITGAM, ITGAV, ITGA10, ITGA8, 102950314 [ITGAD]).
- The complex of ITGB1 group + ITGA11 group activates FLNA/FLNB, TLN1/TLN2, VCL, PXN, ACTN4/ACTN1, FERMT2/FERMT1/FERMT3, the complex of PARVG/PARVB/PARVA + LIMS1/LIMS2 + ILK, PTK2 and SRC.
- PXN activates ACTB/ACTG1.
- VCL activates ACTB/ACTG1.
- TLN1/TLN2 activates ACTB/ACTG1.
- FLNA/FLNB activates ACTB/ACTG1.
- The complex of PARVG/PARVB/PARVA + LIMS1/LIMS2 + ILK activates ACTB/ACTG1 and ARHGEF6.
- ARHGEF6 activates RAC1/RAC2/RAC3 and CDC42.
- CDC42 indirectly activates ACTB/ACTG1.
- RAC1/RAC2/RAC3 indirectly activates ACTB/ACTG1.
- ACTN4/ACTN1 activates ACTB/ACTG1.
- SRC activates PIK3R3 group (PIK3R3, PIK3R1, PIK3R2, PIK3CD, PIK3CA, PIK3CB).
- PIK3R3 group indirectly activates AKT3/AKT2.
- AKT3/AKT2 activates MTOR by phosphorylation.
- PTK2 activates PIK3R3 group.
- ILK inhibits GSK3B by phosphorylation.
- ILK activates AKT3/AKT2 by phosphorylation.
- GSK3B inhibits CTNNB1 by phosphorylation.
- CTNNB1 indirectly activates CCND1/CCND2/CCND3.
- EGF group (EGF, VEGFC, VEGFD, HGF, IGF1, PDGFB, PGF, PDGFD, PDGFC, VEGFA, VEGFB) activates EGFR group (EGFR, ERBB2, FLT1, FLT4, IGF1R, KDR, MET, PDGFRA, PDGFRB).
- EGFR group binds NCK2.
- NCK2 binds LIMS1/LIMS2.

[Genes]
- PIK3CD (102953082): phosphatidylinositol-4,5-bisphosphate 3-kinase catalytic subunit delta [K00922; EC 2.7.1.153]
- PIK3CA (102965070): phosphatidylinositol-4,5-bisphosphate 3-kinase catalytic subunit alpha [K00922; EC 2.7.1.153]
- PIK3CB (102972487): phosphatidylinositol-4,5-bisphosphate 3-kinase catalytic subunit beta [K00922; EC 2.7.1.153]
- CTNNB1 (102959570): catenin beta 1 [K02105]
- PIK3R3 (102949853): phosphoinositide-3-kinase regulatory subunit 3 [K02649]
- PIK3R1 (102952993): phosphoinositide-3-kinase regulatory subunit 1 [K02649]
- PIK3R2 (102967709): phosphoinositide-3-kinase regulatory subunit 2 [K02649]
- GSK3B (102961382): glycogen synthase kinase 3 beta [K03083; EC 2.7.11.26]
- VWF (102965421): von Willebrand factor [K03900]
- FGA (102965018): fibrinogen alpha chain [K03903]
- FGB (102963657): fibrinogen beta chain [K03904]
- FGG (102965309): fibrinogen gamma chain [K03905]
- 102951325: complement C3-like [K03990]
- C3 (102968028): complement C3 [K03990]
- 102968326: complement C3-like [K03990]
- EGF (102959656): epidermal growth factor [K04357]
- EGFR (102967370): epidermal growth factor receptor [K04361; EC 2.7.10.1]
- PDGFRA (102955481): platelet derived growth factor receptor alpha [K04363; EC 2.7.10.1]
- RAC1 (102968561): ras-related C3 botulinum toxin substrate 1 (rho family, small GTP binding protein Rac1) [K04392]
- CDC42 (102973021): cell division cycle 42 [K04393]
- FLNA (102969406): filamin A [K04437]
- AKT3 (102952603): AKT serine/threonine kinase 3 [K04456; EC 2.7.11.1]
- AKT2 (102954757): AKT serine/threonine kinase 2 [K04456; EC 2.7.11.1]
- CCND1 (102959906): cyclin D1 [K04503]
- THBS4 (102961939): thrombospondin 4 [K04659]
- THBS2 (102970054): thrombospondin 2 [K04659]
- THBS3 (102970726): thrombospondin 3 [K04659]
- COMP (102971808): cartilage oligomeric matrix protein [K04659]
- ERBB2 (102961961): erb-b2 receptor tyrosine kinase 2 [K05083; EC 2.7.10.1]
- IGF1R (102949680): insulin like growth factor 1 receptor [K05087; EC 2.7.10.1]
- PDGFRB (102954207): platelet derived growth factor receptor beta [K05089; EC 2.7.10.1]
- FLT1 (102955273): fms related tyrosine kinase 1 [K05096; EC 2.7.10.1]
- FLT4 (102960922): fms related tyrosine kinase 4 [K05097; EC 2.7.10.1]
- KDR (102955197): kinase insert domain receptor [K05098; EC 2.7.10.1]
- MET (102953616): MET proto-oncogene, receptor tyrosine kinase [K05099; EC 2.7.10.1]
- VEGFA (102954556): vascular endothelial growth factor A [K05448]
- VEGFC (102952237): vascular endothelial growth factor C [K05449]
- VEGFD (102965995): vascular endothelial growth factor D [K05449]
- PDGFD (102949957): platelet derived growth factor D [K05450]
- PDGFC (102970530): platelet derived growth factor C [K05450]
- IGF1 (102962543): insulin like growth factor 1 [K05459]
- HGF (102952318): hepatocyte growth factor [K05460]
- LAMC1 (102970302): laminin subunit gamma 1 [K05635]
- LAMB1 (102962439): laminin subunit beta 1 [K05636]
- LAMA2 (102950444): laminin subunit alpha 2 [K05637]
- LAMA1 (102969465): laminin subunit alpha 1 [K05637]
- CDH1 (102949516): cadherin 1 [K05689]
- 102971532: cadherin-1-like [K05689]
- ACTB (102971401): actin beta [K05692]
- ACTG1 (102971629): actin gamma 1 [K05692]
- ACTN4 (102963733): actinin alpha 4 [K05699]
- ACTN1 (102965456): actinin alpha 1 [K05699]
- VCL (102955770): vinculin [K05700]
- SRC (102968822): SRC proto-oncogene, non-receptor tyrosine kinase [K05704; EC 2.7.10.2]
- FN1 (102970250): fibronectin 1 [K05717]
- ITGAL (102951540): integrin subunit alpha L [K05718]
- ITGB1 (102967350): integrin subunit beta 1 [K05719]
- PTK2 (102953254): protein tyrosine kinase 2 [K05725; EC 2.7.10.2]
- ARHGEF6 (102969652): Rac/Cdc42 guanine nucleotide exchange factor 6 [K05729]
- PXN (102953161): paxillin [K05760]
- COL1A1 (102967512): collagen type I alpha 1 chain [K06236]
- COL1A2 (102971076): collagen type I alpha 2 chain [K06236]
- COL4A6 (102951304): collagen type IV alpha 6 chain [K06237]
- COL4A5 (102951890): collagen type IV alpha 5 chain [K06237]
- COL4A4 (102962233): collagen type IV alpha 4 chain [K06237]
- COL4A3 (102965883): collagen type IV alpha 3 chain [K06237]
- COL4A2 (102965922): collagen type IV alpha 2 chain [K06237]
- COL4A1 (102966202): collagen type IV alpha 1 chain [K06237]
- COL6A3 (102949405): collagen type VI alpha 3 chain [K06238]
- 102950795: collagen alpha-4(VI) chain-like [K06238]
- COL6A5 (102954671): collagen type VI alpha 5 chain [K06238]
- COL6A6 (102955253): collagen type VI alpha 6 chain [K06238]
- COL6A1 (102965155): collagen type VI alpha 1 chain [K06238]
- COL6A2 (102965452): collagen type VI alpha 2 chain [K06238]
- LAMA3 (102956725): laminin subunit alpha 3 [K06240]
- LAMA4 (102953957): laminin subunit alpha 4 [K06241]
- LAMB2 (102950017): laminin subunit beta 2 [K06243]
- LAMB3 (102966519): laminin subunit beta 3 [K06244]
- LAMB4 (102953694): laminin subunit beta 4 [K06245]
- LAMC2 (102966330): laminin subunit gamma 2 [K06246]
- LAMC3 (102961184): laminin subunit gamma 3 [K06247]
- CHAD (107180075): chondroadherin [K06248]
- RELN (102959297): reelin [K06249; EC 3.4.21.-]
- SPP1 (102951907): secreted phosphoprotein 1 [K06250]
- VTN (102951541): vitronectin [K06251]
- TNN (102957683): tenascin N [K06252]
- TNC (102961256): tenascin C [K06252]
- TNR (102970818): tenascin R [K06252]
- 102971740: tenascin-X-like [K06252]
- IBSP (102952675): integrin binding sialoprotein [K06253]
- TLN1 (102951825): talin [K06271]
- TLN2 (102955032): talin [K06271]
- ILK (102967313): integrin linked kinase [K06272; EC 2.7.11.1]
- PARVG (102954632): parvin gamma [K06275]
- PARVB (102955384): parvin beta [K06275]
- PARVA (102965016): parvin alpha [K06275]
- ITGAM (102966486): integrin subunit alpha M [K06461]
- ITGB2 (102962262): integrin subunit beta 2 [K06464]
- ITGA2B (102951724): integrin subunit alpha 2b [K06476]
- ITGA1 (102959454): integrin subunit alpha 1 [K06480]
- ITGA2 (102958888): integrin subunit alpha 2 [K06481]
- ITGA3 (102966946): integrin subunit alpha 3 [K06482]
- ITGA4 (102966166): integrin subunit alpha 4 [K06483]
- ITGA5 (102959936): integrin subunit alpha 5 [K06484]
- ITGA6 (102963994): integrin subunit alpha 6 [K06485]
- ICAM3 (102953500): intercellular adhesion molecule 3 [K06486]
- ITGAV (102972745): integrin subunit alpha V [K06487]
- ICAM1 (102969345): intercellular adhesion molecule 1 [K06490]
- ITGB3 (102963673): integrin subunit beta 3 [K06493]
- ICAM2 (102955255): intercellular adhesion molecule 2 [K06523]
- ITGAE (102962201): integrin alpha E [K06524]
- ITGB4 (102948858): integrin subunit beta 4 [K06525]
- VCAM1 (102959523): vascular cell adhesion molecule 1 [K06527]
- ITGA7 (102954733): integrin subunit alpha 7 [K06583]
- ITGA8 (102963555): integrin subunit alpha 8 [K06584]
- ITGA9 (102953513): integrin subunit alpha 9 [K06585]
- ITGA10 (102962579): integrin subunit alpha 10 [K06586]
- ITGA11 (102964245): integrin subunit alpha 11 [K06587]
- ITGB5 (102969248): integrin subunit beta 5 [K06588]
- ITGB6 (102949682): integrin subunit beta 6 [K06589]
- ITGB7 (102956549): integrin subunit beta 7 [K06590]
- ITGB8 (102970624): integrin subunit beta 8 [K06591]
- 102950314: integrin alpha D [K06594]
- ITGAD (102962590): integrin alpha D [K06594]
- MADCAM1 (102954047): mucosal vascular addressin cell adhesion molecule 1 [K06779]
- NPNT (102949103): nephronectin [K06824]
- FBN1 (102954262): fibrillin 1 [K06825]
- MTOR (102967196): mechanistic target of rapamycin [K07203; EC 2.7.11.1]
- RAC2 (102961922): ras-related C3 botulinum toxin substrate 2 (rho family, small GTP binding protein Rac2) [K07860]
- RAC3 (102955504): ras-related C3 botulinum toxin substrate 3 (rho family, small GTP binding protein Rac3) [K07861]
- COL9A3 (102958473): collagen type IX alpha 3 chain [K08131]
- COL9A2 (102961364): collagen type IX alpha 2 chain [K08131]
- COL9A1 (107180364): collagen type IX alpha 1 chain [K08131]
- CCND2 (102970259): cyclin D2 [K10151]
- CCND3 (102970915): cyclin D3 [K10152]
- TGFB1 (102951285): transforming growth factor beta 1 [K13375]
- THBS1 (102969748): thrombospondin 1 [K16857]
- VEGFB (102961989): vascular endothelial growth factor B [K16858]
- PGF (102960599): placental growth factor [K16859]
- FERMT1 (102970466): fermitin family member 1 [K17082]
- FERMT2 (102965864): kindlin 2 [K17083]
- FERMT3 (102962573): kindlin 3 [K17084]
- PDGFB (102971867): platelet derived growth factor subunit B [K17386]
- COL2A1 (102956312): collagen type II alpha 1 chain [K19719]
- NCK2 (102953673): NCK adaptor protein 2 [K19862]
- DMP1 (102952963): dentin matrix acidic phosphoprotein 1 [K23328]
- LIMS1 (102949977): LIM and senescent cell antigen-like-containing domain protein 1/2 [K23354]
- LIMS2 (102965839): LIM and senescent cell antigen-like-containing domain protein 1/2 [K23354]
- FRAS1 (102968908): extracelluar matrix protein FRAS1 [K23379]
- FREM2 (102952426): FRAS1-related extracelluar matrix protein 1/2 [K23380]
- FREM1 (102968168): FRAS1-related extracelluar matrix protein 1/2 [K23380]
- DSPP (102962002): dentin sialophosphoprotein [K23573]
- FLNB (102951673): filamin B [K27392]

The pathway described above: Integrin signaling - Panthera tigris altaica (Amur tiger)
KEGG pathway ptg04518
